Tricarboxylic acid cycle in Chlorobium phaeobacteroides DSM 266

Class: Carbohydrate metabolism. Proteins placed by automatic annotation (unreviewed entries).

Sub-pathway: (S)-malate from fumarate
Step 1 of 1: fumarate hydratase (EC 4.2.1.2). Genes: fumC (Cpha266_1185, A1BFP4)
  (S)-malate = fumarate + H2O [RHEA:12460]

Sub-pathway: isocitrate from oxaloacetate
Step 1 of 2: citrate synthase (unknown stereospecificity) (EC 2.3.3.16); citrate (Si)-synthase (EC 2.3.3.1). Genes: Cpha266_2083 (A1BI68)
  oxaloacetate + acetyl-CoA + H2O = citrate + CoA + H(+) [RHEA:16845]
Step 2 of 2: aconitate hydratase (EC 4.2.1.3). Genes: Cpha266_0106 (A1BCP9)
  citrate = D-threo-isocitrate [RHEA:10336]
Step 2 of 2: aconitate hydratase (EC 4.2.1.3); 2-methylisocitrate dehydratase (EC 4.2.1.99). Genes: Cpha266_0803 (A1BEM7)
  citrate = D-threo-isocitrate [RHEA:10336]
  (2S,3R)-3-hydroxybutane-1,2,3-tricarboxylate = 2-methyl-cis-aconitate + H2O [RHEA:17941]

Sub-pathway: succinate from succinyl-CoA (ligase route)
Step 1 of 1: succinate--CoA ligase (ADP-forming) (EC 6.2.1.5); succinate--CoA ligase (GDP-forming) (EC 6.2.1.4). Genes: sucD (Cpha266_0400, A1BDI2)
  succinate + ATP + CoA = succinyl-CoA + ADP + phosphate [RHEA:17661]
  GTP + succinate + CoA = succinyl-CoA + GDP + phosphate [RHEA:22120]

Not placed at a step:
Other members. Genes: Cpha266_1306 (A1BG10)
